One subsystem of Path2Models BMID000000142775, a genome-scale metabolic model of Phaeobacter gallaeciensis (strain ATCC 700781 / DSM 17395 / CIP 105210 / NBRC 16654 / BS107): 1 reaction and 4 genes.
The model assigns no subsystems; reactions are grouped by the KEGG pathway of their KEGG reaction, so a group may be only a fragment of its pathway. Arrows are two-way because the pipeline did not curate directions.

- H(+) + malonyl-CoA(5-) + ADP + phosphate ⇌ acetyl-CoA(4-) + ATP + bicarbonate in the intracellular. Acetyl-CoA:carbon-dioxide ligase (ADP-forming) (EC 6.4.1.2), encoded by PGA1_c12600 or PGA1_c12610 or PGA1_c30540 or PGA1_c31690.

Genes: PGA1_c12600, PGA1_c12610, PGA1_c30540, PGA1_c31690

Subsystem: Aflatoxin biosynthesis